A KEGG organism pathway
Organism: Thalassovivens spotae (Prokaryotes > Bacteria > Alphaproteobacteria > Thalassovivens)
The steps and any description are KEGG's general ones. This genome's genes are matched to them by orthology.
Only part of this genome's gene assignments is listed here.

## Genes
* rpoD (UM181_13595): RNA polymerase primary sigma factor [K03086]

The pathway described above: Flagellar assembly - Thalassovivens spotae
KEGG pathway tspo02040
Class: Cellular Processes > Cell motility
